Organism: Corynebacterium doosanense CAU 212 = DSM 45436. Proteins placed by automatic annotation (unreviewed entries).

Sub-pathway: L-serine from 3-phospho-D-glycerate
Step 1 of 3: phosphoglycerate dehydrogenase (EC 1.1.1.95); 2-oxoglutarate reductase (EC 1.1.1.399). Genes: CDOO_06365 (A0A097IFL2)
  (2R)-3-phosphoglycerate + NAD(+) = 3-phosphooxypyruvate + NADH + H(+) [RHEA:12641]
  (R)-2-hydroxyglutarate + NAD(+) = 2-oxoglutarate + NADH + H(+) [RHEA:49612]
Step 2 of 3: phosphoserine transaminase (EC 2.6.1.52). Genes: serC (CDOO_04085, A0A097IEF5)
  O-phospho-L-serine + 2-oxoglutarate = 3-phosphooxypyruvate + L-glutamate [RHEA:14329]
  4-(phosphooxy)-L-threonine + 2-oxoglutarate = (R)-3-hydroxy-2-oxo-4-phosphooxybutanoate + L-glutamate [RHEA:16573]
Step 3 of 3: phosphoserine phosphatase (EC 3.1.3.3). Genes: CDOO_11015 (A0A097IHY5)
  O-phospho-L-serine + H2O = L-serine + phosphate [RHEA:21208]
  O-phospho-D-serine + H2O = D-serine + phosphate [RHEA:24873]

Pathway: L-serine biosynthesis (amino-acid biosynthesis) in Corynebacterium doosanense CAU 212 = DSM 45436.
